Solute transport > carrier-mediated transport > CDF superfamily > CaCA family > magnesium cation:proton antiporter (MHX)
Olea europaea, MapMan bin assignment (PLAZA 5.0)

Identifier: 24.2.9.1.3
Parent bin: Solute transport > carrier-mediated transport > CDF superfamily > CaCA family

Genes assigned to this bin (1):
- Oeu046676.1
